One subsystem of Lelliottia_amnigena_S16_bc16__testmultiplegenomes_RAST_fbamodel_SEED_model (TheMEMOLab/SalmonMicrobialGenomeAtlas_SMGA), a genome-scale metabolic model of Lelliottia amnigena: 14 reactions and 13 genes.
The model file names no subsystems; reactions are grouped by the subsystem or pathway that their identifiers have in BiGG, VMH, KEGG or MetaCyc, so a group may be only a fragment of its pathway.

reaction | equation | compartment | EC | gene rule | PMID
5-Amino-2-oxopentanoate:2-oxoglutarate aminotransferase | 2-Oxoglutarate + L-histidinol-phosphate <-> L-Glutamate + imidazole acetol-phosphate | cytosol_0 | 2.6.1.9 | Lelliottia_amnigena_S16_bc16__testmultiplegenomes.RAST.CDS.4184 | -
N-Formimino-L-glutamate formiminohydrolase | L-Glutamate + Formamide -> H2O + N-Formimino-L-glutamate | cytosol_0 | 3.5.3.8 | Lelliottia_amnigena_S16_bc16__testmultiplegenomes.RAST.CDS.1048 | -
1 5 phospho D ribosyl ATP diphosphate phospho alpha D ribosyl transferase | ATP + PRPP -> PPi + H+ + Phosphoribosyl-ATP | cytosol_0 | 2.4.2.17 | Lelliottia_amnigena_S16_bc16__testmultiplegenomes.RAST.CDS.4186 | -
Phosphoribosyl-ATP pyrophosphohydrolase | H2O + Phosphoribosyl-ATP -> PPi + 2 H+ + Phosphoribosyl-AMP | cytosol_0 | 3.6.1.31 | Lelliottia_amnigena_S16_bc16__testmultiplegenomes.RAST.CDS.4179 | -
1-(5-phospho-D-ribosyl)-AMP 1,6-hydrolase | H2O + Phosphoribosyl-AMP <-> phosphoribosylformiminoaicar-phosphate | cytosol_0 | 3.5.4.19 | Lelliottia_amnigena_S16_bc16__testmultiplegenomes.RAST.CDS.4179 | -
N 5 Phospho D ribosylformimino 5 amino 1 5 phospho D ribosyl 4 imidazolecarboxamide ketol isomerase | H+ + phosphoribosylformiminoaicar-phosphate <-> phosphoribulosylformimino-AICAR-phosphate | cytosol_0 | 5.3.1.16 | Lelliottia_amnigena_S16_bc16__testmultiplegenomes.RAST.CDS.4181 | -
Imidazole-glycerol-3-phosphate synthase | L-Glutamine + phosphoribulosylformimino-AICAR-phosphate -> L-Glutamate + 2 H+ + D-erythro-imidazol-glycerol-phosphate + AICAR | cytosol_0 | 2.4.2.-, 4.1.3.-, 4.3.2.10 | Lelliottia_amnigena_S16_bc16__testmultiplegenomes.RAST.CDS.4182 or Lelliottia_amnigena_S16_bc16__testmultiplegenomes.RAST.CDS.4180 | -
D-erythro-1-(Imidazol-4-yl)glycerol 3-phosphate hydro-lyase | D-erythro-imidazol-glycerol-phosphate -> H2O + imidazole acetol-phosphate | cytosol_0 | 4.2.1.19 | Lelliottia_amnigena_S16_bc16__testmultiplegenomes.RAST.CDS.4183 | -
L-Histidinol-phosphate phosphohydrolase | H2O + L-histidinol-phosphate -> Phosphate + L-Histidinol | cytosol_0 | 3.1.3.15 | Lelliottia_amnigena_S16_bc16__testmultiplegenomes.RAST.CDS.4183 | -
L-Histidinol:NAD+ oxidoreductase | NAD + L-Histidinol <-> NADH + H+ + L-Histidinal | cytosol_0 | 1.1.1.23 | Lelliottia_amnigena_S16_bc16__testmultiplegenomes.RAST.CDS.4185 | -
L-Histidinal:NAD+ oxidoreductase | H2O + NAD + L-Histidinal -> NADH + 2 H+ + L-Histidine | cytosol_0 | 1.1.1.23 | Lelliottia_amnigena_S16_bc16__testmultiplegenomes.RAST.CDS.4185 | -
L histidine ammonia lyase urocanate forming | L-Histidine -> NH3 + Urocanate | cytosol_0 | 4.3.1.3 | Lelliottia_amnigena_S16_bc16__testmultiplegenomes.RAST.CDS.1043 | -
4,5-Dihydro-4-oxo-5-imidazolepropanoate hydro-lyase | H+ + 4-Imidazolone-5-propanoate <-> H2O + Urocanate | cytosol_0 | 4.2.1.49 | Lelliottia_amnigena_S16_bc16__testmultiplegenomes.RAST.CDS.1045 or Lelliottia_amnigena_S16_bc16__testmultiplegenomes.RAST.CDS.1044 | -
4-imidazolone-5-propanoate amidohydrolase | H2O + H+ + 4-Imidazolone-5-propanoate -> N-Formimino-L-glutamate | cytosol_0 | 3.5.2.7 | Lelliottia_amnigena_S16_bc16__testmultiplegenomes.RAST.CDS.1049 | -

Subsystem: Histidine metabolism